PpGpp biosynthesis in Anaerosolibacter carboniphilus

Class: Purine metabolism. Proteins placed by automatic annotation (unreviewed entries).

Sub-pathway: ppGpp from GTP
Step 1 of 2: GTP diphosphokinase (EC 2.7.6.5). Genes: HNQ80_000921 (A0A841KN23)
  GTP + ATP = guanosine 3'-diphosphate 5'-triphosphate + AMP [RHEA:22088]

Not placed at a step:
Other members. Genes: HNQ80_000481 (A0A841KMC1), HNQ80_003832 (A0A841L5L6)
